Organism: Intrasporangium chromatireducens Q5-1. Proteins placed by automatic annotation (unreviewed entries).

Sub-pathway: L-glutamate 5-semialdehyde from L-glutamate
Step 1 of 2: glutamate 5-kinase (EC 2.7.2.11). Genes: proB (N864_11495, W9GET3)
  L-glutamate + ATP = L-glutamyl 5-phosphate + ADP [RHEA:14877]
Step 2 of 2: glutamate-5-semialdehyde dehydrogenase (EC 1.2.1.41). Genes: proA (N864_11480, W9GL01)
  L-glutamate 5-semialdehyde + phosphate + NADP(+) = L-glutamyl 5-phosphate + NADPH + H(+) [RHEA:19541]

Sub-pathway: L-proline from L-glutamate 5-semialdehyde
Step 1 of 1: pyrroline-5-carboxylate reductase (EC 1.5.1.2). Genes: proC (N864_02045, W9GKZ1)
  L-proline + NAD(+) = (S)-1-pyrroline-5-carboxylate + NADH + 2 H(+) [RHEA:14105]
  L-proline + NADP(+) = (S)-1-pyrroline-5-carboxylate + NADPH + 2 H(+) [RHEA:14109]

Not placed at a step:
Other members. Genes: rocD (N864_02965, W9GKM9)

Pathway: L-proline biosynthesis (amino-acid biosynthesis) in Intrasporangium chromatireducens Q5-1.
